# Citrate cycle (TCA cycle) - Haliscomenobacter hydrossis
KEGG pathway hhy00020
Organism: Haliscomenobacter hydrossis (Prokaryotes > Bacteria > Bacteroidota > Haliscomenobacter)
Genes are placed on KEGG's reference pathway by orthology. The organism may not use every step.
Class: Metabolism > Carbohydrate metabolism

Citrate cycle (TCA cycle, Krebs cycle) (module M00009, complete in this genome)
(1) Acetyl-CoA + Oxaloacetate <=> Citrate. Citrate + CoA <=> Acetyl-CoA + H2O + Oxaloacetate (R00351, EC 2.3.3.1). Catalysed by citrate synthase: Halhy_1999.
(2) Citrate <=> Isocitrate. Citrate <=> cis-Aconitate + H2O (R01325, EC 4.2.1.3). Catalysed by aconitate hydratase: Halhy_2507. Then: Isocitrate <=> cis-Aconitate + H2O (R01900, EC 4.2.1.3). Catalysed by aconitate hydratase: Halhy_2507. Alternatively: Citrate <=> Isocitrate (R01324, EC 4.2.1.3). Catalysed by aconitate hydratase: Halhy_2507.
(3) Isocitrate => 2-Oxoglutarate. Isocitrate + NADP+ <=> Oxalosuccinate + NADPH + H+ (R01899, EC 1.1.1.42). Catalysed by isocitrate dehydrogenase: Halhy_6126, Halhy_6516. Then: Oxalosuccinate <=> 2-Oxoglutarate + CO2 (R00268, EC 1.1.1.42). Catalysed by isocitrate dehydrogenase: Halhy_6126, Halhy_6516. Alternatively: Isocitrate + NADP+ <=> 2-Oxoglutarate + CO2 + NADPH + H+ (R00267, EC 1.1.1.42). Catalysed by isocitrate dehydrogenase: Halhy_6126, Halhy_6516.
(4) 2-Oxoglutarate + Enzyme N6-(lipoyl)lysine => [Dihydrolipoyllysine-residue succinyltransferase] S-succinyldihydrolipoyllysine. 2-Oxoglutarate + Thiamin diphosphate <=> 3-Carboxy-1-hydroxypropyl-ThPP + CO2 (R00621, EC 1.2.4.2). Catalysed by 2-oxoglutarate dehydrogenase E1 component: Halhy_4276. Then: 3-Carboxy-1-hydroxypropyl-ThPP + Enzyme N6-(lipoyl)lysine <=> [Dihydrolipoyllysine-residue succinyltransferase] S-succinyldihydrolipoyllysine + Thiamin diphosphate (R03316, EC 1.2.4.2). Catalysed by 2-oxoglutarate dehydrogenase E1 component: Halhy_4276. Alternatively: 2-Oxoglutarate + Enzyme N6-(lipoyl)lysine <=> [Dihydrolipoyllysine-residue succinyltransferase] S-succinyldihydrolipoyllysine + CO2 (R01700, EC 1.2.4.2). Catalysed by 2-oxoglutarate dehydrogenase E1 component: Halhy_4276.
(5) [Dihydrolipoyllysine-residue succinyltransferase] S-succinyldihydrolipoyllysine <=> Succinyl-CoA + Enzyme N6-(dihydrolipoyl)lysine. Succinyl-CoA + Enzyme N6-(dihydrolipoyl)lysine <=> CoA + [Dihydrolipoyllysine-residue succinyltransferase] S-succinyldihydrolipoyllysine (R02570, EC 2.3.1.61). Catalysed by 2-oxoglutarate dehydrogenase E2 component (dihydrolipoamide succinyltransferase): Halhy_3215, Halhy_3578.
(6) Enzyme N6-(dihydrolipoyl)lysine <=> Enzyme N6-(lipoyl)lysine. Enzyme N6-(dihydrolipoyl)lysine + NAD+ <=> Enzyme N6-(lipoyl)lysine + NADH + H+ (R07618, EC 1.8.1.4). Catalysed by dihydrolipoyl dehydrogenase: Halhy_5879, Halhy_3353.
* Alternative to steps 4-5: 2-Oxoglutarate <=> Succinyl-CoA. 2 Reduced ferredoxin + Succinyl-CoA + CO2 + 2 H+ <=> 2 Oxidized ferredoxin + 2-Oxoglutarate + CoA (R01197, EC 1.2.7.11, 1.2.7.3). Catalysed by 2-oxoglutarate/2-oxoacid ferredoxin oxidoreductase subunit alpha: Halhy_3671; 2-oxoglutarate/2-oxoacid ferredoxin oxidoreductase subunit beta: Halhy_3672.
(7) Succinyl-CoA <=> Succinate. ATP + Succinate + CoA <=> ADP + Orthophosphate + Succinyl-CoA (R00405, EC 6.2.1.5). Catalysed by succinyl-CoA synthetase alpha subunit: Halhy_4779; succinyl-CoA synthetase beta subunit: Halhy_5799.
(8) Succinate <=> Fumarate. Quinone + Succinate <=> Hydroquinone + Fumarate (R02164, EC 1.3.5.1). Catalysed by succinate dehydrogenase flavoprotein subunit: Halhy_1676; succinate dehydrogenase iron-sulfur subunit: Halhy_1675; succinate dehydrogenase cytochrome b subunit: Halhy_1677.
(9) Fumarate <=> (S)-Malate. (S)-Malate <=> Fumarate + H2O (R01082, EC 4.2.1.2). Catalysed by fumarate hydratase, class II: Halhy_1387.
(10) (S)-Malate => Oxaloacetate. (S)-Malate + NAD+ <=> Oxaloacetate + NADH + H+ (R00342, EC 1.1.1.37). Catalysed by malate dehydrogenase: Halhy_0859. Alternatively: (S)-Malate + Quinone <=> Oxaloacetate + Hydroquinone (R00361, EC 1.1.5.4). Catalysed by malate dehydrogenase (quinone): Halhy_4143.

Pyruvate oxidation, pyruvate => acetyl-CoA (module M00307, complete in this genome)
(1) Pyruvate + Thiamin diphosphate => 2-(alpha-Hydroxyethyl)thiamine diphosphate. Pyruvate + Thiamin diphosphate <=> 2-(alpha-Hydroxyethyl)thiamine diphosphate + CO2 (R00014, EC 1.2.4.1). Catalysed by pyruvate dehydrogenase E1 component subunit alpha: Halhy_5564; pyruvate dehydrogenase E1 component subunit beta: Halhy_0067.
(2) 2-(alpha-Hydroxyethyl)thiamine diphosphate + Enzyme N6-(lipoyl)lysine <=> [Dihydrolipoyllysine-residue acetyltransferase] S-acetyldihydrolipoyllysine + Thiamin diphosphate (R03270, EC 1.2.4.1). Catalysed by pyruvate dehydrogenase E1 component subunit alpha: Halhy_5564; pyruvate dehydrogenase E1 component subunit beta: Halhy_0067.
(3) [Dihydrolipoyllysine-residue acetyltransferase] S-acetyldihydrolipoyllysine <=> Acetyl-CoA + Enzyme N6-(dihydrolipoyl)lysine. Acetyl-CoA + Enzyme N6-(dihydrolipoyl)lysine <=> CoA + [Dihydrolipoyllysine-residue acetyltransferase] S-acetyldihydrolipoyllysine (R02569, EC 2.3.1.12). Catalysed by pyruvate dehydrogenase E2 component (dihydrolipoyllysine-residue acetyltransferase): Halhy_4264.
* Alternative to steps 1-3: Pyruvate => Acetyl-CoA. Pyruvate + CoA + NAD+ <=> Acetyl-CoA + CO2 + NADH + H+ (R00209, EC 1.2.1.104). Catalysed by pyruvate dehydrogenase E1 component subunit alpha: Halhy_5564; pyruvate dehydrogenase E1 component subunit beta: Halhy_0067; dihydrolipoyl dehydrogenase: Halhy_5879, Halhy_3353; pyruvate dehydrogenase E2 component (dihydrolipoyllysine-residue acetyltransferase): Halhy_4264. Alternatively: 2 Reduced ferredoxin + Acetyl-CoA + CO2 + 2 H+ <=> 2 Oxidized ferredoxin + Pyruvate + CoA (R01196, EC 1.2.7.1, 1.2.7.11). Catalysed by 2-oxoglutarate/2-oxoacid ferredoxin oxidoreductase subunit alpha: Halhy_3671; 2-oxoglutarate/2-oxoacid ferredoxin oxidoreductase subunit beta: Halhy_3672; pyruvate-ferredoxin/flavodoxin oxidoreductase: Halhy_6513. Alternatively: Pyruvate + CoA + Oxidized flavodoxin <=> Acetyl-CoA + CO2 + Reduced flavodoxin (R10866, EC 1.2.8.1). Catalysed by pyruvate-ferredoxin/flavodoxin oxidoreductase: Halhy_6513.
(4) Enzyme N6-(dihydrolipoyl)lysine <=> Enzyme N6-(lipoyl)lysine. Reaction R07618 (Halhy_5879, Halhy_3353), as in step 6 of module M00009.

Further reactions
* Oxaloacetate => Phosphoenolpyruvate. GTP + Oxaloacetate <=> GDP + Phosphoenolpyruvate + CO2 (R00431, EC 4.1.1.32). Catalysed by phosphoenolpyruvate carboxykinase (GTP): Halhy_2322.
* Oxaloacetate => Phosphoenolpyruvate. ITP + Oxaloacetate <=> IDP + Phosphoenolpyruvate + CO2 (R00726, EC 4.1.1.32). Catalysed by phosphoenolpyruvate carboxykinase (GTP): Halhy_2322.
* Pyruvate => Oxaloacetate. ATP + Pyruvate + HCO3- <=> ADP + Orthophosphate + Oxaloacetate (R00344, EC 6.4.1.1). Catalysed by pyruvate carboxylase: Halhy_1567.

Modules complete in this genome
* Citrate cycle, first carbon oxidation, oxaloacetate => 2-oxoglutarate (M00010)
* Citrate cycle, second carbon oxidation, 2-oxoglutarate => oxaloacetate (M00011)
* Gluconeogenesis, oxaloacetate => fructose-6P (M00003)
* Citrate cycle (TCA cycle, Krebs cycle) (M00009)
* Pyruvate oxidation, pyruvate => acetyl-CoA (M00307)
